Organism: Prosthecomicrobium pneumaticum. Proteins placed by automatic annotation (unreviewed entries).

Other members. Genes: GGQ63_001411 (A0A7W9CVA8), GGQ63_004024 (A0A7W9L3U7)

Pathway: trehalose biosynthesis (glycan biosynthesis) in Prosthecomicrobium pneumaticum.
